Organism: Sodiomyces alkalinus F11. Proteins placed by automatic annotation (unreviewed entries).

Sub-pathway: (R)-pantoate from 3-methyl-2-oxobutanoate
Step 1 of 2: 3-methyl-2-oxobutanoate hydroxymethyltransferase (EC 2.1.2.11). Genes: SODALDRAFT_329075 (A0A3N2PK21)
  (6R)-5,10-methylene-5,6,7,8-tetrahydrofolate + 3-methyl-2-oxobutanoate + H2O = 2-dehydropantoate + (6S)-5,6,7,8-tetrahydrofolate [RHEA:11824]

Sub-pathway: (R)-pantothenate from (R)-pantoate and beta-alanine
Step 1 of 1: pantoate--beta-alanine ligase (AMP-forming) (EC 6.3.2.1). Genes: SODALDRAFT_326071 (A0A3N2Q540)
  (R)-pantoate + beta-alanine + ATP = (R)-pantothenate + AMP + diphosphate + H(+) [RHEA:10912]

Pathway: (R)-pantothenate biosynthesis (cofactor biosynthesis) in Sodiomyces alkalinus F11.
